L-serine biosynthesis in Gordonia hirsuta DSM 44140 = NBRC 16056

Class: Amino-acid biosynthesis. Proteins placed by automatic annotation (unreviewed entries).

Sub-pathway: L-serine from 3-phospho-D-glycerate
Step 1 of 3: phosphoglycerate dehydrogenase (EC 1.1.1.95); 2-oxoglutarate reductase (EC 1.1.1.399). Genes: serA (GOHSU_04_00090, L7L4R8)
  (2R)-3-phosphoglycerate + NAD(+) = 3-phosphooxypyruvate + NADH + H(+) [RHEA:12641]
  (R)-2-hydroxyglutarate + NAD(+) = 2-oxoglutarate + NADH + H(+) [RHEA:49612]
Step 2 of 3: phosphoserine transaminase (EC 2.6.1.52). Genes: serC (GOHSU_21_00250, L7LBY5)
  O-phospho-L-serine + 2-oxoglutarate = 3-phosphooxypyruvate + L-glutamate [RHEA:14329]
  4-(phosphooxy)-L-threonine + 2-oxoglutarate = (R)-3-hydroxy-2-oxo-4-phosphooxybutanoate + L-glutamate [RHEA:16573]
Step 3 of 3: phosphoserine phosphatase (EC 3.1.3.3). Genes: serB (GOHSU_04_00560, L7L807)
  O-phospho-D-serine + H2O = D-serine + phosphate [RHEA:24873]
  O-phospho-L-serine + H2O = L-serine + phosphate [RHEA:21208]
